Organism: Rattus norvegicus (translated from human by orthology)

Regulation collected from pathway and interaction resources:
1. Phosphorylation at Ser9 by Prkca [SIGNOR; PMID 2500966]
2. Phosphorylation at Ser10 by Prkca [SIGNOR; PMID 2500966]
3. Phosphorylation at Ser22 by Prkca [SIGNOR; PMID 2500966]
4. Phosphorylation at Ser25 by Prkaca [SIGNOR; PMID 2500966]
5. Phosphorylation at Ser26 by Prkca [SIGNOR; PMID 2500966]; Pak2 [SIGNOR; PMID 11895474]
6. Phosphorylation at Ser34 by Prkcz [SIGNOR; PMID 33525953]; Prkca [SIGNOR; PMID 2500966]; Prkci [SIGNOR; PMID 33525953]
7. Phosphorylation at Ser39 by Pak2 [HPRD, KEA, PhosphoSite, SIGNOR, phosphoELM; PMID 11895474, 17287340, 18669648, 18767875, 19007248, 19691289, 20058876, 20068231, 2500966, 12761892]; Prkaca [HPRD, KEA, PhosphoSite, SIGNOR, phosphoELM; PMID 11895474, 17287340, 18669648, 18767875, 19007248, 19691289, 20058876, 20068231, 2500966, 12761892]; Prkca [HPRD, KEA, PhosphoSite, SIGNOR, phosphoELM; PMID 11895474, 17287340, 18669648, 18767875, 19007248, 19691289, 20058876, 20068231, 2500966, 12761892]; Akt1 [HPRD, PhosphoSite, REACH, SIGNOR, Sparser, phosphoELM; PMID 20856200, 31862882, 32153503, 34419139]; Mapkapk2 [HPRD, KEA, PhosphoSite, REACH, phosphoELM; PMID 11895474, 12761892, 2500966]; Prkaca [SIGNOR; PMID 2500966]; Prkca [SIGNOR; PMID 2500966]; Camk2a [PhosphoSite]; Aurkb [PhosphoSite]; Prkcz [PhosphoSite]; Prkci [PhosphoSite]
8. Phosphorylation at Ser42 by Prkca [SIGNOR; PMID 2500966]
9. Phosphorylation at Ser47 by Prkaca [SIGNOR; PMID 2500966]
10. Phosphorylation at Ser51 by Pak2 [HPRD, KEA, PhosphoSite, phosphoELM; PMID 11895474, 18212344, 18669648, 19007248, 19664995, 19691289, 20068231, 12761892, 15713670]; Mapkapk2 [HPRD, KEA, PhosphoSite, REACH, RLIMS-P, phosphoELM; PMID 11895474, 12761892, 15713670]; A0A8I6A2T9 [KEA; PMID 11895474, 12761892, 15713670]; Prkaca [SIGNOR; PMID 2500966]; Prkca [SIGNOR; PMID 2500966]; Prkaca [PhosphoSite, SIGNOR; PMID 2500966]; Prkca [SIGNOR; PMID 2500966]
11. Phosphorylation at Tyr53 by Src [PhosphoSite]
12. Phosphorylation at Ser55 by Cdk1 [HPRD, KEA, PhosphoSite, REACH, RLIMS-P, SIGNOR, Sparser, phosphoELM; PMID 17570479, 16260496, 16542212, 21422740, 22120848, 24073199, 25184044, 25960391, 30105004, 30627484, 31727981, 31973707, 7983050, 9168797, 9751907]; Cdk2 [HPRD, PhosphoSite, phosphoELM]
13. Phosphorylation at Ser56 by Cdk1 [HPRD, KEA, PhosphoSite, REACH, RLIMS-P, Sparser, dbPTM, phosphoELM; PMID 15345747, 16565220, 16964243, 17287340, 17924679, 18212344, 18491316, 18578522, 18669648, 18691976, 18707149, 18767875, 19007248, 19413330, 19415658, 19651622, 19664995, 19691289, 20058876, 20068230, 20068231, 7983050, 12761892, 15713670, 15766329, 17081983, 27603133, 31040125, 19369195, 19690332, 21465480]; Cdk5 [HPRD, PhosphoSite, REACH, RLIMS-P, SIGNOR, Sparser, dbPTM, phosphoELM; PMID 21465480, 24282534, 25478227, 33396266, 16565220, 16964243, 17081983, 17287340, 17924679, 18669648, 18691976, 19007248, 19369195, 19413330, 19690332]; A0A8I6A2T9 [HPRD, KEA, PhosphoSite, REACH, SIGNOR, Sparser, phosphoELM; PMID 12761892, 15345747, 15713670, 15766329, 16565220, 16964243, 17081983, 7983050, 26956613, 27457922, 28096473, 28390425, 32328567]; Mapkapk2 [HPRD, KEA, PhosphoSite, phosphoELM; PMID 12761892, 15345747, 15713670, 15766329, 16565220, 16964243, 17081983, 7983050]; Plk1 [PhosphoSite, REACH, RLIMS-P, Sparser; PMID 27603133, 28390425, 32328567]; Pak1 [SIGNOR; PMID 15766329]; Prkcz [PhosphoSite]; Prkci [PhosphoSite]; Prkdc [HPRD, PhosphoSite, phosphoELM]; Cdk2 [HPRD, PhosphoSite, phosphoELM]
14. Phosphorylation at Ser66 by Prkaca [SIGNOR; PMID 2500966]; Prkca [SIGNOR; PMID 2500966]; Pak2 [SIGNOR; PMID 11895474]
15. Phosphorylation at Ser72 by Rock1 [SIGNOR; PMID 9565595]
16. Phosphorylation at Ser73 by Pak2 [HPRD, KEA, PhosphoSite, SIGNOR, phosphoELM; PMID 11895474, 18578522, 18669648, 19007248, 19651622, 20068231, 20166139, 11420699, 12458200, 14722118, 17081983]; Aurkb [HPRD, KEA, PhosphoNetworks, PhosphoSite, SIGNOR, phosphoELM; PMID 11420699, 11895474, 12458200, 14722118, 17081983, 15676024]; A0A8I6A2T9 [KEA, PhosphoNetworks; PMID 11420699, 11895474, 12458200, 14722118, 17081983]; Rock2 [KEA; PMID 11420699, 11895474, 12458200, 14722118, 17081983]; Rock1 [KEA; PMID 11420699, 11895474, 12458200, 14722118, 17081983]; Prkaca [HPRD, PhosphoSite, phosphoELM]
17. Phosphorylation at Ser83 by Plk1 [HPRD, PhosphoSite, REACH, RLIMS-P, SIGNOR, Sparser, phosphoELM; PMID 16260496, 18056432, 27603133, 28953239, 31040125, 31973707]; Mapkapk2 [HPRD, KEA, PhosphoSite, phosphoELM; PMID 10852918, 12761892, 15345747, 16140754, 9794428]; Camk2a [HPRD, KEA, PhosphoSite, phosphoELM; PMID 10852918, 12761892, 15345747, 16140754, 9794428]; Camk2d [SIGNOR; PMID 16140754]; Plk1 [SIGNOR; PMID 18056432]
18. Phosphorylation at Ser339 by Plk1 [PhosphoSite]
19. Phosphorylation at Ser430 by Prkdc [HPRD, PhosphoSite, phosphoELM]
20. Phosphorylation at Ser459 by Plk1 [PhosphoSite, REACH, RLIMS-P, Sparser; PMID 24196446, 34152688]; Prkdc [HPRD, PhosphoSite, RLIMS-P, Sparser, phosphoELM; PMID 24282534]; A6JFL8 [HPRD, PhosphoSite, phosphoELM]

Target: Vim
Identifier: P31000
Protein name: Vimentin